L-phenylalanine degradation in Allomyces macrogynus ATCC 38327

Class: Amino-acid degradation. Proteins placed by automatic annotation (unreviewed entries).

Sub-pathway: acetoacetate and fumarate from L-phenylalanine
Step 2 of 6: tyrosine transaminase (EC 2.6.1.5); aromatic-amino-acid transaminase (EC 2.6.1.57). Genes: AMAG_07487 (A0A0L0SIH3), AMAG_08381 (A0A0L0SL36)
  L-tyrosine + 2-oxoglutarate = 3-(4-hydroxyphenyl)pyruvate + L-glutamate [RHEA:15093]
Step 6 of 6: fumarylacetoacetase (EC 3.7.1.2). Genes: AMAG_13451 (A0A0L0T235), AMAG_13697 (A0A0L0T421)
  4-fumarylacetoacetate + H2O = acetoacetate + fumarate + H(+) [RHEA:10244]

Not placed at a step:
Other members. Genes: AMAG_13286 (A0A0L0T0E1), AMAG_13478 (A0A0L0T2L6), AMAG_13725 (A0A0L0T3D9), AMAG_16856 (A0A0L0TC34)
